Adenosylcobalamin biosynthesis in Desulfonauticus submarinus

Class: Cofactor biosynthesis. Proteins placed by automatic annotation (unreviewed entries).

Sub-pathway: cob(II)yrinate a,c-diamide from sirohydrochlorin (anaerobic route)
Step 6 of 10: cobalt-precorrin-5B (C(1))-methyltransferase (EC 2.1.1.195). Genes: cbiD (SAMN04488516_102209, A0A1H0BKX2)
  Co-precorrin-5B + S-adenosyl-L-methionine = Co-precorrin-6A + S-adenosyl-L-homocysteine [RHEA:26285]
Step 10 of 10: cobyrinate a,c-diamide synthase (glutamine-hydrolyzing) (EC 6.3.5.11). Genes: cbiA (SAMN04488516_10370, A0A1H0CJA6)
  cob(II)yrinate + 2 L-glutamine + 2 ATP + 2 H2O = cob(II)yrinate a,c diamide + 2 L-glutamate + 2 ADP + 2 phosphate + 2 H(+) [RHEA:26289]

Sub-pathway: adenosylcobalamin from cob(II)yrinate a,c-diamide
Step 2 of 7: corrinoid adenosyltransferase (EC 2.5.1.17). Genes: SAMN04488516_10549 (A0A1H0DK22)
  2 cob(II)alamin + reduced [electron-transfer flavoprotein] + 2 ATP = 2 adenosylcob(III)alamin + 2 triphosphate + oxidized [electron-transfer flavoprotein] + 3 H(+) [RHEA:28671]
  2 cob(II)yrinate a,c diamide + reduced [electron-transfer flavoprotein] + 2 ATP = 2 adenosylcob(III)yrinate a,c-diamide + 2 triphosphate + oxidized [electron-transfer flavoprotein] + 3 H(+) [RHEA:11528]
Step 5 of 7: adenosylcobinamide-phosphate guanylyltransferase (EC 2.7.7.62); adenosylcobinamide kinase (EC 2.7.1.156). Genes: SAMN04488516_10851 (A0A1H0EMB2)
  adenosylcob(III)inamide phosphate + GTP + H(+) = adenosylcob(III)inamide-GDP + diphosphate [RHEA:22712]
  adenosylcob(III)inamide + ATP = adenosylcob(III)inamide phosphate + ADP + H(+) [RHEA:15769]
  adenosylcob(III)inamide + GTP = adenosylcob(III)inamide phosphate + GDP + H(+) [RHEA:15765]
Step 7 of 7: adenosylcobinamide-GDP ribazoletransferase (EC 2.7.8.26). Genes: cobS (SAMN04488516_10680, A0A1H0E0L8)
  alpha-ribazole 5'-phosphate + adenosylcob(III)inamide-GDP = adenosylcob(III)alamin 5'-phosphate + GMP + H(+) [RHEA:23560]
  alpha-ribazole + adenosylcob(III)inamide-GDP = adenosylcob(III)alamin + GMP + H(+) [RHEA:16049]

Not placed at a step:
Other members. Genes: SAMN04488516_102208 (A0A1H0BKS3), SAMN04488516_102206 (A0A1H0BKW3), SAMN04488516_102210 (A0A1H0BKZ8), SAMN04488516_102295 (A0A1H0BUI2), SAMN04488516_104101 (A0A1H0DB44), cobD (SAMN04488516_11344, A0A1H0FPA7), cobQ (SAMN04488516_11820, A0A1H0GGZ6), SAMN04488516_12014 (A0A1H0GM68)
